Cysteine and methionine metabolism - Cucurbita pepo subsp. pepo (vegetable marrow)
KEGG pathway cpep00270
Organism: Cucurbita pepo subsp. pepo (vegetable marrow) (Eukaryotes > Plants > Eudicots > Cucumber family)
Genes are placed on KEGG's reference pathway by orthology. The organism may not use every step.
Class: Metabolism > Amino acid metabolism

[Methionine salvage pathway (module M00034, complete in this genome)]
(1) L-Methionine => S-Adenosyl-L-methionine. Orthophosphate + Diphosphate + S-Adenosyl-L-methionine <=> ATP + L-Methionine + H2O (R00177, EC 2.5.1.6). Catalysed by S-adenosylmethionine synthetase: 111786323, 111778591, 111781955, 111806663, 111790795, 111803274, 111789227.
(2) S-Adenosyl-L-methionine => S-Adenosylmethioninamine. S-Adenosyl-L-methionine + H+ <=> S-Adenosylmethioninamine + CO2 (R00178, EC 4.1.1.50). Catalysed by S-adenosylmethionine decarboxylase: 111788043, 111784875, 111779107, 111805546, BUD2 (111807517), 111798090, 111790613, 111789664.
(3) S-Adenosylmethioninamine => 5'-Methylthioadenosine. S-Adenosylmethioninamine + Putrescine <=> 5'-Methylthioadenosine + Spermidine (R01920, EC 2.5.1.16). Catalysed by spermidine synthase: 111783151, 111779999, 111790066, 111802086, 111802265, 111798004, 111794892.
(4) 5'-Methylthioadenosine => 5-Methylthio-D-ribose. 5'-Methylthioadenosine + H2O <=> Adenine + 5-Methylthio-D-ribose (R01401, EC 3.2.2.16). Catalysed by 5'-methylthioadenosine nucleosidase: 111811193, 111792501.
(5) 5-Methylthio-D-ribose => S-Methyl-5-thio-D-ribose 1-phosphate. ATP + 5-Methylthio-D-ribose <=> ADP + S-Methyl-5-thio-D-ribose 1-phosphate (R04143, EC 2.7.1.100). Catalysed by 5-methylthioribose kinase: MTK (111810020).
(6) S-Methyl-5-thio-D-ribose 1-phosphate <=> S-Methyl-5-thio-D-ribulose 1-phosphate (R04420, EC 5.3.1.23). Catalysed by methylthioribose-1-phosphate isomerase: 111793100.
(7) S-Methyl-5-thio-D-ribulose 1-phosphate => 2,3-Diketo-5-methylthiopentyl-1-phosphate. S-Methyl-5-thio-D-ribulose 1-phosphate <=> 2,3-Diketo-5-methylthiopentyl-1-phosphate + H2O (R07392, EC 4.2.1.109). Catalysed by methylthioribulose 1-phosphate dehydratase / enolase-phosphatase E1: 111789157, 111809725.
(8) 2,3-Diketo-5-methylthiopentyl-1-phosphate => 2-Hydroxy-3-keto-5-methylthiopentenyl-1-phosphate. Reaction R07393. No gene is listed for this step.
(9) 2-Hydroxy-3-keto-5-methylthiopentenyl-1-phosphate => 1,2-Dihydroxy-5-(methylthio)pent-1-en-3-one. Reaction R07394. No gene is listed for this step.
  Alternative to steps 8-9: 2,3-Diketo-5-methylthiopentyl-1-phosphate => 1,2-Dihydroxy-5-(methylthio)pent-1-en-3-one. 2,3-Diketo-5-methylthiopentyl-1-phosphate + H2O <=> 1,2-Dihydroxy-5-(methylthio)pent-1-en-3-one + Orthophosphate (R07395, EC 3.1.3.77). Catalysed by methylthioribulose 1-phosphate dehydratase / enolase-phosphatase E1: 111789157, 111809725.
(10) 1,2-Dihydroxy-5-(methylthio)pent-1-en-3-one => 4-Methylthio-2-oxobutanoic acid. 1,2-Dihydroxy-5-(methylthio)pent-1-en-3-one + Oxygen <=> 4-Methylthio-2-oxobutanoic acid + Formate (R07364, EC 1.13.11.54). Catalysed by 1,2-dihydroxy-3-keto-5-methylthiopentene dioxygenase: ARD4 (111806754), 111790502, 111800527.
(11) 4-Methylthio-2-oxobutanoic acid => L-Methionine. 4-Methylthio-2-oxobutanoic acid + L-Glutamate <=> L-Methionine + 2-Oxoglutarate (R07396, EC 2.6.1.5). Catalysed by tyrosine aminotransferase: 111795278, 111795279, 111794585, TAT7 (111789322), 111794734. Alternatively: L-Glutamine + 4-Methylthio-2-oxobutanoic acid <=> 2-Oxoglutaramate + L-Methionine (R12507, EC 2.6.1.117). Catalysed by L-glutamine---4-(methylsulfanyl)-2-oxobutanoate aminotransferase: 111797729.

[Ethylene biosynthesis, methionine => ethylene (module M00368, complete in this genome)]
(1) L-Methionine => S-Adenosyl-L-methionine. Reaction R00177 (111786323, 111778591, 111781955, 111806663, 111790795, 111803274, 111789227), as in step 1 of module M00034.
(2) S-Adenosyl-L-methionine => 1-Aminocyclopropane-1-carboxylate. S-Adenosyl-L-methionine <=> 1-Aminocyclopropane-1-carboxylate + 5'-Methylthioadenosine (R00179, EC 4.4.1.14). Catalysed by 1-aminocyclopropane-1-carboxylate synthase: ACS7 (111780669), 111786147, 111782101, 111792971, 111805837, 111810417, 111804369; 1-aminocyclopropane-1-carboxylate synthase 1/2/6: 111810625, ACS6 (111807362), 111806625, 111806626.
(3) 1-Aminocyclopropane-1-carboxylate => Ethylene. 1-Aminocyclopropane-1-carboxylate + Ascorbate + Oxygen <=> Ethylene + Cyanide ion + Dehydroascorbate + CO2 + 2 H2O (R07214, EC 1.14.17.4). Catalysed by aminocyclopropanecarboxylate oxidase: 111781519, 111785854, 111787897, 111797232, ACO1 (111798454), 111803966, 111795552, 111792121.

[Cysteine biosynthesis, serine => cysteine (module M00021, complete in this genome)]
(1) L-Serine <=> O-Acetyl-L-serine. L-Serine + Acetyl-CoA <=> O-Acetyl-L-serine + CoA (R00586, EC 2.3.1.30). Catalysed by serine O-acetyltransferase: 111782295, 111789105, 111797012, SERAT1;1 (111799275).
(2) O-Acetyl-L-serine + Hydrogen sulfide => L-Cysteine. O-Acetyl-L-serine + Hydrogen sulfide <=> L-Cysteine + Acetate (R00897, EC 2.5.1.47). Catalysed by cysteine synthase: 111787013, 111779900, 111794041, 111797503, 111792360, 111805915, 111799105, OASB (111796582), 111802667; L-3-cyanoalanine synthase/ cysteine synthase: CYSC1 (111807524).

[Methionine biosynthesis, aspartate => homoserine => methionine (module M00017, partly present)]
(1) L-Aspartate => 4-Phospho-L-aspartate. ATP + L-Aspartate <=> ADP + 4-Phospho-L-aspartate (R00480, EC 2.7.2.4). Catalysed by aspartate kinase: 111808916, 111808020; bifunctional aspartokinase / homoserine dehydrogenase 1: 111796915.
(2) 4-Phospho-L-aspartate => L-Aspartate 4-semialdehyde. L-Aspartate 4-semialdehyde + Orthophosphate + NADP+ <=> 4-Phospho-L-aspartate + NADPH + H+ (R02291, EC 1.2.1.11). Catalysed by aspartate-semialdehyde dehydrogenase: 111781535, 111788078.
(3) L-Aspartate 4-semialdehyde <=> L-Homoserine. L-Homoserine + NAD+ <=> L-Aspartate 4-semialdehyde + NADH + H+ (R01773, EC 1.1.1.3). Catalysed by bifunctional aspartokinase / homoserine dehydrogenase 1: 111796915. Alternatively: L-Homoserine + NADP+ <=> L-Aspartate 4-semialdehyde + NADPH + H+ (R01775, EC 1.1.1.3). Catalysed by bifunctional aspartokinase / homoserine dehydrogenase 1: 111796915.
(4) L-Homoserine <=> O-Succinyl-L-homoserine. Reaction R01777. No gene is listed for this step.
(5) O-Succinyl-L-homoserine => L-Cystathionine. O-Succinyl-L-homoserine + L-Cysteine <=> L-Cystathionine + Succinate (R03260, EC 2.5.1.48). Catalysed by cystathionine gamma-synthase: 111785529, 111791156, 111793706.
(6) From the product of step 3: L-Homoserine => O-Phospho-L-homoserine. ATP + L-Homoserine <=> ADP + O-Phospho-L-homoserine (R01771, EC 2.7.1.39). Catalysed by homoserine kinase: HSK (111811732).
(7) O-Phospho-L-homoserine => L-Cystathionine. Reaction R13363. No gene is listed for this step.
(8) L-Cystathionine => L-Homocysteine. L-Cystathionine + H2O <=> L-Homocysteine + Ammonia + Pyruvate (R01286, EC 4.4.1.13). Catalysed by cysteine-S-conjugate beta-lyase: CBL (111782090).
(9) L-Homocysteine => L-Methionine. 5-Methyltetrahydropteroyltri-L-glutamate + L-Homocysteine <=> Tetrahydropteroyltri-L-glutamate + L-Methionine (R04405, EC 2.1.1.14). Catalysed by 5-methyltetrahydropteroyltriglutamate--homocysteine methyltransferase: 111795255, 111790987, 111800225, 111790395.

[Methionine degradation (module M00035, partly present)]
(1) L-Methionine => S-Adenosyl-L-methionine. Reaction R00177 (111786323, 111778591, 111781955, 111806663, 111790795, 111803274, 111789227), as in step 1 of module M00034.
(2) S-Adenosyl-L-methionine => S-Adenosyl-L-homocysteine. S-Adenosyl-L-methionine + DNA cytosine <=> S-Adenosyl-L-homocysteine + 5-Methylcytosine in DNA (R04858, EC 2.1.1.37). Catalysed by DNA (cytosine-5)-methyltransferase 1: 111780458, CMT2 (111800790), 111794070, 111792759; DNA (cytosine-5)-methyltransferase 3: 111804703.
(3) S-Adenosyl-L-homocysteine => L-Homocysteine. S-Adenosyl-L-homocysteine + H2O <=> Adenosine + L-Homocysteine (R00192, EC 3.13.2.1). Catalysed by adenosylhomocysteinase: 111806366, 111800710, 111806882, 111790571.
(4) L-Serine + L-Homocysteine => L-Cystathionine. Reaction R01290. No gene is listed for this step.

[Further reactions]
  L-Methionine => Methanethiol. L-Methionine + H2O <=> Methanethiol + Ammonia + 2-Oxobutanoate (R00654, EC 4.4.1.11). Catalysed by methionine-gamma-lyase: 111783976, 111799643, 111810859.
  L-Methionine => 4-Methylthio-2-oxobutanoic acid. L-Methionine + Indolepyruvate <=> 4-Methylthio-2-oxobutanoic acid + L-Tryptophan (R12055, EC 2.6.1.-). Catalysed by aromatic aminotransferase: 111807403.
  S-Adenosyl-L-methionine => Nicotianamine + 5'-Methylthioadenosine. 3 S-Adenosyl-L-methionine <=> 3 5'-Methylthioadenosine + Nicotianamine (R00075, EC 2.5.1.43). Catalysed by nicotianamine synthase: 111792563, 111804749, 111799305, 111785688, 111780548.
  1,2-Dihydroxy-5-(methylthio)pent-1-en-3-one => 3-(Methylthio)propanoate. 1,2-Dihydroxy-5-(methylthio)pent-1-en-3-one + Oxygen <=> 3-(Methylthio)propanoate + Formate + CO (R07363, EC 1.13.11.53). Catalysed by 1,2-dihydroxy-3-keto-5-methylthiopentene dioxygenase: ARD4, 111790502, 111800527.
  L-Homocysteine => L-Methionine. S-Methyl-L-methionine + L-Homocysteine <=> 2 L-Methionine (R11063, EC 2.1.1.10). Catalysed by homocysteine S-methyltransferase: 111778868, 111807663, 111806412, 111808673, HMT-1 (111801349).
  O-Acetyl-L-homoserine => L-Homocysteine. O-Acetyl-L-homoserine + Thiosulfate + Thioredoxin + H+ <=> L-Homocysteine + Sulfite + Thioredoxin disulfide + Acetate (R02026). Catalysed by cystathionine gamma-synthase: 111785529, 111791156, 111793706.
  O-Acetyl-L-homoserine => L-Cystathionine. O-Acetyl-L-homoserine + L-Cysteine <=> L-Cystathionine + Acetate (R03217, EC 2.5.1.48). Catalysed by cystathionine gamma-synthase: 111785529, 111791156, 111793706.
  O-Succinyl-L-homoserine => 2-Oxobutanoate. O-Succinyl-L-homoserine + H2O <=> 2-Oxobutanoate + Succinate + Ammonia (R00999, EC 2.5.1.48). Catalysed by cystathionine gamma-synthase: 111785529, 111791156, 111793706.
  2-Oxobutanoate <=> (S)-2-Aminobutanoate. (S)-2-Aminobutanoate + 2-Oxoglutarate <=> 2-Oxobutanoate + L-Glutamate (R10991, EC 2.6.1.42). Catalysed by branched-chain amino acid aminotransferase: 111781170, 111784718, 111806144, 111798920, 111803158.
  (S)-2-Aminobutanoate => gamma-L-Glutamyl-L-2-aminobutyrate. ATP + L-Glutamate + (S)-2-Aminobutanoate <=> ADP + Orthophosphate + gamma-L-Glutamyl-L-2-aminobutyrate (R10993, EC 6.3.2.2). Catalysed by glutamate---cysteine ligase: 111794754, 111808171.
  gamma-L-Glutamyl-L-2-aminobutyrate => Ophthalmate. ATP + gamma-L-Glutamyl-L-2-aminobutyrate + Glycine <=> ADP + Orthophosphate + Ophthalmate (R10994, EC 6.3.2.3). Catalysed by glutathione synthase: 111798317, 111798318.
  2-Oxobutanoate <=> (S)-2-Aminobutanoate. L-Alanine + 2-Oxobutanoate <=> Pyruvate + (S)-2-Aminobutanoate (R10992, EC 2.6.1.44). Catalysed by alanine-glyoxylate transaminase / (R)-3-amino-2-methylpropionate-pyruvate transaminase: 111803681, 111810280, 111800248, 111801654.
  O-Succinyl-L-homoserine => L-Homocysteine. O-Succinyl-L-homoserine + Hydrogen sulfide <=> L-Homocysteine + Succinate (R01288, EC 2.5.1.48). Catalysed by cystathionine gamma-synthase: 111785529, 111791156, 111793706.
  L-Cysteine <=> Pyruvate. L-Cysteine + H2O <=> Hydrogen sulfide + Pyruvate + Ammonia (R00782, EC 4.4.1.13, 4.4.1.28). Catalysed by cysteine-S-conjugate beta-lyase: CBL; L-cysteine desulfhydrase: 111799131, 111804730.
  3-Sulfino-L-alanine => 3-Sulfinylpyruvate. 3-Sulfino-L-alanine + 2-Oxoglutarate <=> 3-Sulfinylpyruvate + L-Glutamate (R02619, EC 2.6.1.1). Catalysed by aspartate aminotransferase, chloroplastic: 111798959, 111805203; aspartate aminotransferase, cytoplasmic: ASP3 (111788176), 111796879; aspartate aminotransferase, mitochondrial: 111776287, 111792992, 111803841.
  Mercaptopyruvate => 3-Mercaptolactate. 3-Mercaptolactate + NAD+ <=> Mercaptopyruvate + NADH + H+ (R03104, EC 1.1.1.27). Catalysed by L-lactate dehydrogenase: 111808196, 111795690.
  Mercaptopyruvate => Pyruvate. Mercaptopyruvate + Thioredoxin <=> Hydrogen sulfide + Pyruvate + Thioredoxin disulfide (R03105, EC 2.8.1.2). Catalysed by thiosulfate/3-mercaptopyruvate sulfurtransferase: 111795525, 111810375.
  L-Cysteine <=> Mercaptopyruvate. L-Cysteine + 2-Oxoglutarate <=> Mercaptopyruvate + Glutamate (R00896, EC 2.6.1.1). Catalysed by aspartate aminotransferase, chloroplastic: 111798959, 111805203; aspartate aminotransferase, cytoplasmic: ASP3, 111796879; aspartate aminotransferase, mitochondrial: 111776287, 111792992, 111803841.
  L-Cysteate <=> 3-Sulfopyruvate. L-Cysteate + 2-Oxoglutarate <=> 3-Sulfopyruvate + L-Glutamate (R02433, EC 2.6.1.1). Catalysed by aspartate aminotransferase, chloroplastic: 111798959, 111805203; aspartate aminotransferase, cytoplasmic: ASP3, 111796879; aspartate aminotransferase, mitochondrial: 111776287, 111792992, 111803841.
  D-Cysteine => Pyruvate. D-Cysteine + H2O <=> Hydrogen sulfide + Ammonia + Pyruvate (R01874, EC 4.4.1.15). Catalysed by D-cysteine desulfhydrase: 111785884, 111783653, 111783655, 111801430, 111789380.
  L-Cystine => Thiocysteine. L-Cystine + H2O <=> Pyruvate + Ammonia + Thiocysteine (R02408, EC 4.4.1.13). Catalysed by cysteine-S-conjugate beta-lyase: CBL.
  O-Phospho-L-serine <=> 3-Phosphonooxypyruvate. O-Phospho-L-serine + 2-Oxoglutarate <=> 3-Phosphonooxypyruvate + L-Glutamate (R04173, EC 2.6.1.52). Catalysed by phosphoserine aminotransferase: 111800399.
  3-Phosphonooxypyruvate <=> 3-Phospho-D-glycerate. 3-Phospho-D-glycerate + NAD+ <=> 3-Phosphonooxypyruvate + NADH + H+ (R01513, EC 1.1.1.95). Catalysed by D-3-phosphoglycerate dehydrogenase / 2-oxoglutarate reductase: 111791103, 111801572, 111789362, 111809891.
  O-Phospho-L-serine => L-Cysteine. O-Phospho-L-serine + Hydrogen sulfide <=> L-Cysteine + Orthophosphate (R07274, EC 2.5.1.47). Catalysed by cysteine synthase: 111787013, 111779900, 111794041, 111797503, 111792360, 111805915, 111799105, OASB, 111802667.
  O-Acetyl-L-serine => S-Sulfo-L-cysteine. O-Acetyl-L-serine + Thiosulfate <=> S-Sulfo-L-cysteine + Acetate (R03132, EC 2.5.1.144). Catalysed by S-sulfo-L-cysteine synthase (O-acetyl-L-serine-dependent): 111791892, 111785878.
  (2R)-3-Sulfolactate <=> 3-Sulfopyruvate. (2R)-3-Sulfolactate + NAD+ <=> 3-Sulfopyruvate + NADH + H+ (R07136, EC 1.1.1.37). Catalysed by malate dehydrogenase: 111779359, 111790231, C-NAD-MDH1 (111807156); malate dehydrogenase: 111781951, 111779577, MDH (111792270), 111803283, MMDH1 (111799161), 111809931.

[Modules complete in this genome]
  Cysteine biosynthesis, serine => cysteine (M00021)
  Ethylene biosynthesis, methionine => ethylene (M00368)
  Methionine salvage pathway (M00034)
